Glycolysis in Cellulophaga fucicola

Class: Carbohydrate degradation. Proteins placed by automatic annotation (unreviewed entries).

Sub-pathway: D-glyceraldehyde 3-phosphate and glycerone phosphate from D-glucose
Step 2 of 4: glucose-6-phosphate isomerase (EC 5.3.1.9). Genes: pgi (SAMN05660313_02198, A0A1K1Q084)
  alpha-D-glucose 6-phosphate = beta-D-fructose 6-phosphate [RHEA:11816]
Step 3 of 4: 6-phosphofructokinase (EC 2.7.1.11). Genes: pfkA (SAMN05660313_00203, A0A1K1LYR9)
  beta-D-fructose 6-phosphate + ATP = beta-D-fructose 1,6-bisphosphate + ADP + H(+) [RHEA:16109]
Step 4 of 4: fructose-bisphosphate aldolase (EC 4.1.2.13). Genes: SAMN05660313_03426 (A0A1K1R9U3)
  beta-D-fructose 1,6-bisphosphate = D-glyceraldehyde 3-phosphate + dihydroxyacetone phosphate [RHEA:14729]

Sub-pathway: D-glyceraldehyde 3-phosphate from glycerone phosphate
Step 1 of 1: triose-phosphate isomerase (EC 5.3.1.1). Genes: tpiA (SAMN05660313_01325, A0A1K1NSD6)
  D-glyceraldehyde 3-phosphate = dihydroxyacetone phosphate [RHEA:18585]

Sub-pathway: pyruvate from D-glyceraldehyde 3-phosphate
Step 2 of 5: phosphoglycerate kinase (EC 2.7.2.3). Genes: pgk (SAMN05660313_02474, A0A1K1QAX5)
  (2R)-3-phosphoglycerate + ATP = (2R)-3-phospho-glyceroyl phosphate + ADP [RHEA:14801]
Step 3 of 5: phosphoglycerate mutase (2,3-diphosphoglycerate-dependent) (EC 5.4.2.11); phosphoglycerate mutase (2,3-diphosphoglycerate-independent) (EC 5.4.2.12). Genes: gpmI (SAMN05660313_03396, A0A1K1R951)
  (2R)-2-phosphoglycerate = (2R)-3-phosphoglycerate [RHEA:15901]
Step 4 of 5: phosphopyruvate hydratase (EC 4.2.1.11). Genes: eno (SAMN05660313_01501, A0A1K1P0N1)
  (2R)-2-phosphoglycerate = phosphoenolpyruvate + H2O [RHEA:10164]
Step 5 of 5: pyruvate kinase (EC 2.7.1.40). Genes: SAMN05660313_02343 (A0A1K1Q576)
  pyruvate + ATP = phosphoenolpyruvate + ADP + H(+) [RHEA:18157]
